# RNA processing > RNA 3'-end processing

Organism: Avicennia marina
Source: MapMan bin assignment (PLAZA 5.0)

RNA processing > RNA 3'-end processing > mRNA polyadenylation (35):
MSTRG.8463, MSTRG.2206, MSTRG.5372, MSTRG.94, MSTRG.15719, MSTRG.9356, MSTRG.11022, MSTRG.11330, MSTRG.8103, MSTRG.12118, MSTRG.15794, MSTRG.10165, MSTRG.21597, MSTRG.8424, MSTRG.19231, MSTRG.8742, MSTRG.20312, MSTRG.22220, MSTRG.8395, MSTRG.1703, MSTRG.24416, MSTRG.13561, MSTRG.16598, MSTRG.6994, MSTRG.11071,
MSTRG.16987, MSTRG.24375, MSTRG.16286, MSTRG.2878, MSTRG.26294, MSTRG.546, MSTRG.5572, MSTRG.10351, MSTRG.22634, MSTRG.27234

RNA processing > RNA 3'-end processing > snRNA maturation (4):
MSTRG.5060, MSTRG.19666, MSTRG.20312, MSTRG.5539

Identifier: 16.3
Parent bin: RNA processing
Child terms with annotated genes: RNA processing > RNA 3'-end processing > mRNA polyadenylation (35); RNA processing > RNA 3'-end processing > snRNA maturation (4)
